IMP biosynthesis via salvage pathway in Paucilactobacillus oligofermentans DSM 15707 = LMG 22743

Class: Purine metabolism. Proteins placed by automatic annotation (unreviewed entries).

Sub-pathway: IMP from hypoxanthine
Step 1 of 1: hypoxanthine phosphoribosyltransferase (EC 2.4.2.8). Genes: FC70_GL000026 (A0A0R1RUY2)
  IMP + diphosphate = hypoxanthine + 5-phospho-alpha-D-ribose 1-diphosphate [RHEA:17973]
  GMP + diphosphate = guanine + 5-phospho-alpha-D-ribose 1-diphosphate [RHEA:25424]
